FZD8
Organism: Bos taurus

Receptors in cell-cell communication lists:
- CKAP4: listed by ConnectomeDB2025; inferred from the human pair; PMID 28893174